Lysine biosynthesis - Beijerinckia indica
KEGG pathway bid00300
Organism: Beijerinckia indica (Prokaryotes > Bacteria > Alphaproteobacteria > Beijerinckia)
The steps and any description are KEGG's general ones. This genome's genes are matched to them by orthology.
Class: Metabolism > Amino acid metabolism

## Lysine biosynthesis, succinyl-DAP pathway, aspartate => lysine (module M00016, complete in this genome)
1) L-Aspartate => 4-Phospho-L-aspartate. ATP + L-Aspartate <=> ADP + 4-Phospho-L-aspartate (R00480, EC 2.7.2.4). Catalysed by aspartate kinase: Bind_0891.
2) 4-Phospho-L-aspartate => L-Aspartate 4-semialdehyde. L-Aspartate 4-semialdehyde + Orthophosphate + NADP+ <=> 4-Phospho-L-aspartate + NADPH + H+ (R02291, EC 1.2.1.11). Catalysed by aspartate-semialdehyde dehydrogenase: Bind_1186.
3) L-Aspartate 4-semialdehyde => (2S,4S)-4-Hydroxy-2,3,4,5-tetrahydrodipicolinate. L-Aspartate 4-semialdehyde + Pyruvate <=> (2S,4S)-4-Hydroxy-2,3,4,5-tetrahydrodipicolinate + H2O (R10147, EC 4.3.3.7). Catalysed by 4-hydroxy-tetrahydrodipicolinate synthase: Bind_1870.
4) (2S,4S)-4-Hydroxy-2,3,4,5-tetrahydrodipicolinate => 2,3,4,5-Tetrahydrodipicolinate. 2,3,4,5-Tetrahydrodipicolinate + NAD+ + H2O <=> (2S,4S)-4-Hydroxy-2,3,4,5-tetrahydrodipicolinate + NADH + H+ (R04198, EC 1.17.1.8). Catalysed by 4-hydroxy-tetrahydrodipicolinate reductase: Bind_0132. Alternatively: 2,3,4,5-Tetrahydrodipicolinate + NADP+ + H2O <=> (2S,4S)-4-Hydroxy-2,3,4,5-tetrahydrodipicolinate + NADPH + H+ (R04199, EC 1.17.1.8). Catalysed by 4-hydroxy-tetrahydrodipicolinate reductase: Bind_0132.
5) 2,3,4,5-Tetrahydrodipicolinate => N-Succinyl-2-L-amino-6-oxoheptanedioate. Succinyl-CoA + 2,3,4,5-Tetrahydrodipicolinate + H2O <=> CoA + N-Succinyl-2-L-amino-6-oxoheptanedioate (R04365, EC 2.3.1.117). Catalysed by 2,3,4,5-tetrahydropyridine-2,6-dicarboxylate N-succinyltransferase: Bind_3332.
6) N-Succinyl-2-L-amino-6-oxoheptanedioate <=> N-Succinyl-LL-2,6-diaminoheptanedioate. N-Succinyl-LL-2,6-diaminoheptanedioate + 2-Oxoglutarate <=> N-Succinyl-2-L-amino-6-oxoheptanedioate + L-Glutamate (R04475, EC 2.6.1.17). Catalysed by acetylornithine/N-succinyldiaminopimelate aminotransferase: Bind_0150.
7) N-Succinyl-LL-2,6-diaminoheptanedioate => LL-2,6-Diaminoheptanedioate. N-Succinyl-LL-2,6-diaminoheptanedioate + H2O <=> Succinate + LL-2,6-Diaminoheptanedioate (R02734, EC 3.5.1.18). Catalysed by succinyl-diaminopimelate desuccinylase: Bind_3336.
8) LL-2,6-Diaminoheptanedioate <=> meso-2,6-Diaminoheptanedioate (R02735, EC 5.1.1.7). Catalysed by diaminopimelate epimerase: Bind_3404.
9) meso-2,6-Diaminoheptanedioate => L-Lysine. meso-2,6-Diaminoheptanedioate <=> L-Lysine + CO2 (R00451, EC 4.1.1.20). Catalysed by diaminopimelate decarboxylase: Bind_0050.

## Further reactions
* meso-2,6-Diaminoheptanedioate => UDP-N-acetylmuramoyl-L-alanyl-gamma-D-glutamyl-meso-2,6-diaminopimelate. ATP + UDP-N-acetylmuramoyl-L-alanyl-D-glutamate + meso-2,6-Diaminoheptanedioate <=> ADP + Orthophosphate + UDP-N-acetylmuramoyl-L-alanyl-gamma-D-glutamyl-meso-2,6-diaminopimelate (R02788, EC 6.3.2.13). Catalysed by UDP-N-acetylmuramoyl-L-alanyl-D-glutamate--2,6-diaminopimelate ligase: Bind_0687.
* UDP-N-acetylmuramoyl-L-alanyl-gamma-D-glutamyl-meso-2,6-diaminopimelate => UDP-N-acetylmuramoyl-L-alanyl-D-glutamyl-6-carboxy-L-lysyl-D-alanyl-D-alanine. ATP + UDP-N-acetylmuramoyl-L-alanyl-gamma-D-glutamyl-meso-2,6-diaminopimelate + D-Alanyl-D-alanine <=> ADP + Orthophosphate + UDP-N-acetylmuramoyl-L-alanyl-D-glutamyl-6-carboxy-L-lysyl-D-alanyl-D-alanine (R04617, EC 6.3.2.10). Catalysed by UDP-N-acetylmuramoyl-tripeptide--D-alanyl-D-alanine ligase: Bind_0688.
* L-Homoserine <=> L-Aspartate 4-semialdehyde. L-Homoserine + NAD+ <=> L-Aspartate 4-semialdehyde + NADH + H+ (R01773, EC 1.1.1.3). Catalysed by homoserine dehydrogenase: Bind_1387.
* L-Homoserine <=> L-Aspartate 4-semialdehyde. L-Homoserine + NADP+ <=> L-Aspartate 4-semialdehyde + NADPH + H+ (R01775, EC 1.1.1.3). Catalysed by homoserine dehydrogenase: Bind_1387.

## Modules complete in this genome
* Lysine biosynthesis, succinyl-DAP pathway, aspartate => lysine (M00016)
